Organism: Danio rerio

Inferred computationally, by protein orthology, from the curated human pathway; names of forms and residue numbers follow that pathway's proteins.

Steps (the source gives no order):

Reaction 1: Rearrangement and mobilization of Mcm2-7
MCM2-7 => MCM5 + MCM3 + MCM2 + MCM4:MCM6:MCM7
Takes place in: nucleoplasm
Where:
  MCM2-7 = complex of MCM3:MCM5, MCM2:MCM4:MCM6:MCM7
  MCM3:MCM5 = complex of MCM5, MCM3
  MCM2:MCM4:MCM6:MCM7 = complex of MCM2, MCM4:MCM6:MCM7
  MCM4:MCM6:MCM7 = complex of MCM4, MCM6, MCM7
References, PMID: 10872463, 9305914, 10748114, 11454864, 9335335, 12364596, 10611290, 10567526, 10884341, 11282021, 10834843, 10677495

Reaction 2: CDT1 binds geminin
CDT1 + GMNN => CDT1:GMNN
Takes place in: nucleoplasm
Where:
  CDT1:GMNN = complex of CDT1, GMNN
References, PMID: 11125146, 25231993
Follows, from another pathway: Cdt1 is displaced from the pre-replicative complex

Genes (sub-pathways included) (72): A0A0N4SUD2, A8E7N8, adrm1, anapc1, anapc10, anapc11, anapc15, anapc2, anapc7, ccna1, ccna2, ccne1, ccne2, cdc16, cdc23, cdc26, cdc27, cdc6, cdk2, cdt1, cul1a, fzr1a, gmnn, mcm2, mcm3, mcm4, mcm5, mcm6, mcm7, mcm8, orc1, orc2, orc3, orc4, orc5, orc6, psma1, psma2a, psma2b, psma3, psma4, psma5, psma6a, psmb1, psmb13a, psmb2, psmb3, psmb5, psmb6, psmc1a, psmc2, psmc3, psmc4, psmc5, psmc6, psmd1, psmd11b, psmd12, psmd13, psmd14, psmd3, psmd6, psmd7, psmd8, rbx1, rps27a, skp1, uba52, ubc, ube2d1b, ube2e2, ube2s

Pathway: Switching of origins to a post-replicative state
Reactome R-DRE-69052

Parent pathway: Synthesis of DNA
Sub-pathways:
- CDK-mediated phosphorylation and removal of Cdc6
- Orc1 removal from chromatin